# Pentose and glucuronate interconversions - Pigmentibacter sp. JX0631
KEGG pathway pij00040
Organism: Pigmentibacter sp. JX0631 (Prokaryotes > Bacteria > Bdellovibrionota > Pigmentibacter)
Projected from a reference pathway through KEGG orthologs, so not all of it need apply to this organism.
Class: Metabolism > Carbohydrate metabolism

## Reactions
2,5-Dioxopentanoate => 2-Oxoglutarate. 2,5-Dioxopentanoate + NAD+ + H2O <=> 2-Oxoglutarate + NADH + H+ (R11768, EC 1.2.1.-). Catalysed by alpha-ketoglutaric semialdehyde dehydrogenase: QEJ31_09360.
D-Ribulose 5-phosphate <=> D-Xylulose 5-phosphate (R01529, EC 5.1.3.1). Catalysed by ribulose-phosphate 3-epimerase: rpe (QEJ31_07140).
L-Ribulose 5-phosphate <=> L-Xylulose 5-phosphate (R03244, EC 5.1.3.22). Catalysed by L-ribulose-5-phosphate 3-epimerase: QEJ31_04445.
